Carbohydrate-active enzymes of one genome, by CAZy family (locus or protein name [GenBank protein]).
Glycoside Hydrolases (GH) in 49 proteins; GlycosylTransferases (GT) in 72 proteins; Carbohydrate Esterases (CE) in 9 proteins; Carbohydrate-Binding Modules (CBM) in 3 proteins

GH1 (2): WKW65_04340 [WYW40486.1]; WKW65_11810 [WYW41900.1]
GH3 (2): WKW65_05100 [WYW40621.1]; WKW65_19350 (NagZ) [WYW43325.1]
GH5 (2): WKW65_37710 [WYW39157.1]; WKW65_40095 [WYW39603.1]
GH12 (2): WKW65_33015 [WYW38362.1]; WKW65_35095 [WYW38686.1]
GH13 (5): WKW65_39305 [WYW39453.1]; WKW65_09265 (TreY) [WYW41424.1]; WKW65_09285 (TreS) [WYW41427.1]; WKW65_39310 [WYW39454.1]; WKW65_09290 [WYW41428.1]
GH15 (1): WKW65_09300 [WYW41430.1]
GH16 (3): WKW65_30930 [WYW37990.1]; WKW65_04335 [WYW40485.1]; WKW65_30985 [WYW38000.1]
GH17 (1): WKW65_19795 [WYW43405.1]
GH17+GT2 (1): WKW65_19785 [WYW43403.1]
GH19 (1): WKW65_07330 [WYW41043.1]
GH23 (8): WKW65_02975 [WYW40252.1]; WKW65_30520 [WYW43786.1]; WKW65_17525 [WYW42986.1]; WKW65_09825 [WYW41532.1]; WKW65_15390 [WYW42577.1]; WKW65_19275 [WYW43311.1]; WKW65_28780 [WYW37589.1]; WKW65_17825 [WYW43677.1]
GH28 (1): WKW65_32900 [WYW38346.1]
GH39 (1): WKW65_30555 [WYW37925.1]
GH77 (1): WKW65_09295 (MalQ) [WYW41429.1]
GH88 (1): WKW65_33920 [WYW38497.1]
GH102 (1): WKW65_00015 [WYW39703.1]
GH103 (7): WKW65_21205 [WYW36179.1]; WKW65_06520 [WYW40891.1]; WKW65_19485 [WYW43350.1]; WKW65_23925 [WYW36693.1]; WKW65_09675 [WYW41502.1]; WKW65_30220 [WYW37863.1]; WKW65_35735 [WYW43838.1]
GH172 (1): WKW65_23940 [WYW36696.1]
GH176 (1): WKW65_28545 [WYW37546.1]
GHnc (5): WKW65_08965 [WYW41365.1]; WKW65_01845 [WYW40041.1]; WKW65_31480 [WYW38091.1]; WKW65_31665 [WYW38128.1]; WKW65_30575 [WYW37929.1]
GT2 (23): WKW65_14765 [WYW42459.1]; WKW65_32775 (NodC) [WYW38324.1]; WKW65_42045 [WYW44003.1]; WKW65_15010 [WYW42504.1]; WKW65_09560 [WYW41479.1]; WKW65_30965 [WYW37996.1]; WKW65_05500 [WYW40698.1]; WKW65_12940 [WYW42114.1]; WKW65_30980 [WYW37999.1]; WKW65_15950 [WYW42683.1]; WKW65_20740 [WYW43580.1]; WKW65_12930 [WYW42112.1]; WKW65_40920 (fragment) [WYW44097.1]; WKW65_30215 [WYW37862.1]; WKW65_24935 [WYW36883.1]; WKW65_38905 [WYW39376.1]; WKW65_05285 [WYW40657.1]; WKW65_38910 [WYW39377.1]; WKW65_40885 [WYW44191.1]; WKW65_24870 [WYW36870.1]; WKW65_05280 [WYW40656.1]; WKW65_40890 [WYW44092.1]; WKW65_07415 [WYW41060.1]
GT4 (15): WKW65_40900 [WYW44094.1]; WKW65_28555 [WYW37548.1]; WKW65_30550 [WYW37924.1]; WKW65_40930 (fragment) [WYW44099.1]; WKW65_09915 [WYW41549.1]; WKW65_30595 [WYW37933.1]; WKW65_12860 [WYW42098.1]; WKW65_18235 [WYW43118.1]; WKW65_30560 [WYW37926.1]; WKW65_13440 [WYW42211.1]; WKW65_30545 [WYW37923.1]; WKW65_13295 [WYW42184.1]; WKW65_21245 [WYW36187.1]; WKW65_30940 [WYW37992.1]; WKW65_25690 [WYW37017.1]
GT4+GT2 (1): WKW65_40830 [WYW44082.1]
GT5 (2): WKW65_10735 (GlgA) [WYW41701.1]; WKW65_28425 (GlgA) [WYW37524.1]
GT9 (1): WKW65_13300 (WaaF) [WYW42185.1]
GT19 (1): WKW65_18915 (LpxB) [WYW43242.1]
GT20 (1): WKW65_01655 [WYW40009.1]
GT23 (1): WKW65_32745 [WYW38319.1]
GT26 (2): WKW65_24930 [WYW36882.1]; WKW65_05265 [WYW40653.1]
GT28 (1): WKW65_10080 (MurG) [WYW41578.1]
GT30 (1): WKW65_05555 [WYW40709.1]
GT32 (1): WKW65_00765 [WYW39841.1]
GT35 (1): WKW65_03795 [WYW43908.1]
GT39 (1): WKW65_30375 [WYW37891.1]
GT41 (4): WKW65_20690 [WYW43706.1]; WKW65_14850 [WYW42473.1]; WKW65_20685 [WYW43570.1]; WKW65_20675 [WYW43569.1]
GT51 (5): WKW65_21540 [WYW36243.1]; WKW65_20755 (PbpC) [WYW43707.1]; WKW65_39260 [WYW39444.1]; WKW65_26730 [WYW37212.1]; WKW65_39075 (MtgA) [WYW39407.1]
GT119 (1): WKW65_10075 (FtsW) [WYW41577.1]
GT121 (1): WKW65_13315 [WYW42188.1]
GTnc (7): WKW65_27010 [WYW43762.1]; WKW65_29855 [WYW37794.1]; WKW65_12945 [WYW42115.1]; WKW65_24885 [WYW36873.1]; WKW65_13325 [WYW42190.1]; WKW65_30975 (fragment) [WYW37998.1]; WKW65_24925 (WecB) [WYW36881.1]
CE4 (7): WKW65_17360 [WYW42953.1]; WKW65_03045 (fragment) [WYW40264.1]; WKW65_22560 [WYW36439.1]; WKW65_11890 (PuuE) [WYW41916.1]; WKW65_32780 (NodB) [WYW38325.1]; WKW65_00420 [WYW39776.1]; WKW65_17365 [WYW42954.1]
CE8 (1): WKW65_32895 [WYW38345.1]
CE11 (1): WKW65_10115 (LpxC) [WYW41585.1]
CBM48+GH13 (2): WKW65_09270 (TreZ) [WYW41425.1]; WKW65_09280 (GlgB) [WYW41426.1]
CBM50 (1): WKW65_01420 [WYW39965.1]

Name of this entry: Bradyrhizobium ottawaense OO86.